Organism: Glycomyces artemisiae. Proteins placed by automatic annotation (unreviewed entries).

Sub-pathway: protein N(6)-(lipoyl)lysine from octanoyl-[acyl-carrier-protein]
Step 1 of 2: lipoyl(octanoyl) transferase (EC 2.3.1.181). Genes: lipB (B0I28_101597, A0A2T0UWF6)
  octanoyl-[ACP] + L-lysyl-[protein] = N(6)-octanoyl-L-lysyl-[protein] + holo-[ACP] + H(+) [RHEA:17665]
Step 2 of 2: lipoyl synthase (EC 2.8.1.8). Genes: lipA (B0I28_101633, A0A2T0UWJ6)
  [[Fe-S] cluster scaffold protein carrying a second [4Fe-4S](2+) cluster] + N(6)-octanoyl-L-lysyl-[protein] + 2 oxidized [2Fe-2S]-[ferredoxin] + 2 S-adenosyl-L-methionine + 4 H(+) = [[Fe-S] cluster scaffold protein] + N(6)-[(R)-dihydrolipoyl]-L-lysyl-[protein] + 4 Fe(3+) + 2 hydrogen sulfide + 2 5'-deoxyadenosine + 2 L-methionine + 2 reduced [2Fe-2S]-[ferredoxin] [RHEA:16585]

Pathway: protein lipoylation via endogenous pathway (protein modification) in Glycomyces artemisiae.
